# Elf4
Organism: Rattus norvegicus (translated from human by orthology)
Modification: phosphorylation
Evidence: text mining, prediction, high-throughput screens or automatic expansion of pathway diagrams; not curated as such by hand; the effect may be indirect

Proteins and sites reported downstream:
1. Cdk2: Thr14 [Sparser; PMID 10074425]; Tyr15 [Sparser; PMID 10074425]